Cationic antimicrobial peptide (CAMP) resistance - Exiguobacterium antarcticum
KEGG pathway ean01503
Organism: Exiguobacterium antarcticum (Prokaryotes > Bacteria > Bacilli > Exiguobacterium)
Derived from the reference map by orthology, which does not show that the pathway is active here.
Class: Human Diseases > Drug resistance: antimicrobial

Cationic antimicrobial peptides (CAMPs) play an important role in host defense against microbial infection and are key components of the innate immune response. These are found among all classes of life ranging from prokaryotes to humans. In addition to the natural peptides, thousands of synthetic variants have been produced. CAMPs weaken the integrity of the bacterial inner and outer membranes and subsequently kill bacterial cells. On the other hand, bacteria have developed a number of mechanisms against CAMPs. These resistance mechanisms include decreased affinity to CAMPs by substitution of anionic cell surface constituents with cationic molecules; biosynthesis and crosslinking of cell envelope components; external trapping mechanisms that bind or neutralize the CAMPs by direct secretion of proteins, or the release of CAMPs binding molecules from the host cell surface; membrane efflux pumps; and production of peptidases.

## Genes
- Eab7_2323: Cell wall hydrolase/autolysin [K01448; EC 3.5.1.28]
- Eab7_1095: cell wall hydrolase/autolysin [K01448; EC 3.5.1.28]
- Eab7_1045: 2-alkenal reductase [K04771; EC 3.4.21.107]
- Eab7_0452: Hypothetical protein [K14205; EC 2.3.2.3]
